A KEGG organism pathway
Organism: Mycetocola spongiae (Prokaryotes > Bacteria > Actinomycetota > Mycetocola)
Genes are placed on KEGG's reference pathway by orthology. The organism may not use every step.

Reaction sequence 1:
1. D-Glyceraldehyde 3-phosphate + Pyruvate <=> 1-Deoxy-D-xylulose 5-phosphate. Pyruvate + D-Glyceraldehyde 3-phosphate <=> 1-Deoxy-D-xylulose 5-phosphate + CO2 (R05636, EC 2.2.1.7). Catalysed by 1-deoxy-D-xylulose-5-phosphate synthase: dxs (KXZ72_02165).
2. 1-Deoxy-D-xylulose 5-phosphate => 2-C-Methyl-D-erythritol 4-phosphate. 2-C-Methyl-D-erythritol 4-phosphate + NADP+ <=> 1-Deoxy-D-xylulose 5-phosphate + NADPH + H+ (R05688, EC 1.1.1.267). Catalysed by 1-deoxy-D-xylulose-5-phosphate reductoisomerase: KXZ72_05525.
3. 2-C-Methyl-D-erythritol 4-phosphate => 4-(Cytidine 5'-diphospho)-2-C-methyl-D-erythritol. 2-C-Methyl-D-erythritol 4-phosphate + CTP <=> 4-(Cytidine 5'-diphospho)-2-C-methyl-D-erythritol + Diphosphate (R05633, EC 2.7.7.60). Catalysed by 2-C-methyl-D-erythritol 4-phosphate cytidylyltransferase / 2-C-methyl-D-erythritol 2,4-cyclodiphosphate synthase: ispD (KXZ72_12575).
4. 4-(Cytidine 5'-diphospho)-2-C-methyl-D-erythritol => 2-Phospho-4-(cytidine 5'-diphospho)-2-C-methyl-D-erythritol. 4-(Cytidine 5'-diphospho)-2-C-methyl-D-erythritol + ATP <=> 2-Phospho-4-(cytidine 5'-diphospho)-2-C-methyl-D-erythritol + ADP (R05634, EC 2.7.1.148). Catalysed by 4-diphosphocytidyl-2-C-methyl-D-erythritol kinase: KXZ72_13425.
5. 2-Phospho-4-(cytidine 5'-diphospho)-2-C-methyl-D-erythritol => 2-C-Methyl-D-erythritol 2,4-cyclodiphosphate. 2-Phospho-4-(cytidine 5'-diphospho)-2-C-methyl-D-erythritol <=> 2-C-Methyl-D-erythritol 2,4-cyclodiphosphate + CMP (R05637, EC 4.6.1.12). Catalysed by 2-C-methyl-D-erythritol 4-phosphate cytidylyltransferase / 2-C-methyl-D-erythritol 2,4-cyclodiphosphate synthase: ispD.
6. 2-C-Methyl-D-erythritol 2,4-cyclodiphosphate => 1-Hydroxy-2-methyl-2-butenyl 4-diphosphate. 2-C-Methyl-D-erythritol 2,4-cyclodiphosphate + 2 Reduced ferredoxin <=> 1-Hydroxy-2-methyl-2-butenyl 4-diphosphate + H2O + 2 Oxidized ferredoxin (R08689, EC 1.17.7.1). Catalysed by (E)-4-hydroxy-3-methylbut-2-enyl-diphosphate synthase: ispG (KXZ72_05510). Alternatively: 1-Hydroxy-2-methyl-2-butenyl 4-diphosphate + H2O + Oxidized flavodoxin <=> 2-C-Methyl-D-erythritol 2,4-cyclodiphosphate + Reduced flavodoxin (R10859, EC 1.17.7.3). Catalysed by (E)-4-hydroxy-3-methylbut-2-enyl-diphosphate synthase: ispG.
7. 1-Hydroxy-2-methyl-2-butenyl 4-diphosphate => Isopentenyl diphosphate. 1-Hydroxy-2-methyl-2-butenyl 4-diphosphate + 2 Reduced ferredoxin + 2 H+ <=> Isopentenyl diphosphate + 2 Oxidized ferredoxin + H2O (R05884, EC 1.17.7.4). Catalysed by 4-hydroxy-3-methylbut-2-en-1-yl diphosphate reductase: KXZ72_13825.
8. Isopentenyl diphosphate <=> Dimethylallyl diphosphate (R01123, EC 5.3.3.2). Catalysed by isopentenyl-diphosphate Delta-isomerase: idi (KXZ72_10135).

Reaction sequence 2:
1. Dimethylallyl diphosphate + Isopentenyl diphosphate => Geranyl diphosphate. Dimethylallyl diphosphate + Isopentenyl diphosphate <=> Diphosphate + Geranyl diphosphate (R01658, EC 2.5.1.1). Catalysed by geranylgeranyl diphosphate synthase, type I: KXZ72_03710; geranylgeranyl diphosphate synthase, type II: KXZ72_10140.
2. Geranyl diphosphate + Isopentenyl diphosphate => trans,trans-Farnesyl diphosphate. Geranyl diphosphate + Isopentenyl diphosphate <=> Diphosphate + trans,trans-Farnesyl diphosphate (R02003, EC 2.5.1.10). Catalysed by geranylgeranyl diphosphate synthase, type I: KXZ72_03710; geranylgeranyl diphosphate synthase, type II: KXZ72_10140.
3. trans,trans-Farnesyl diphosphate + Isopentenyl diphosphate => Geranylgeranyl diphosphate. trans,trans-Farnesyl diphosphate + Isopentenyl diphosphate <=> Diphosphate + Geranylgeranyl diphosphate (R02061, EC 2.5.1.29). Catalysed by geranylgeranyl diphosphate synthase, type I: KXZ72_03710; geranylgeranyl diphosphate synthase, type II: KXZ72_10140.

Further reactions:
- Acetyl-CoA <=> Acetoacetyl-CoA. 2 Acetyl-CoA <=> CoA + Acetoacetyl-CoA (R00238, EC 2.3.1.9). Catalysed by acetyl-CoA C-acetyltransferase: KXZ72_02545.
- Geranyl diphosphate + Isopentenyl diphosphate => 2-cis,6-trans-Farnesyl diphosphate. Geranyl diphosphate + Isopentenyl diphosphate <=> 2-cis,6-trans-Farnesyl diphosphate + Diphosphate (R08528, EC 2.5.1.68). Catalysed by short-chain Z-isoprenyl diphosphate synthase: KXZ72_13785.
- 1-Hydroxy-2-methyl-2-butenyl 4-diphosphate => Dimethylallyl diphosphate. Dimethylallyl diphosphate + 2 Oxidized ferredoxin + H2O <=> 1-Hydroxy-2-methyl-2-butenyl 4-diphosphate + 2 Reduced ferredoxin + 2 H+ (R08210, EC 1.17.7.4). Catalysed by 4-hydroxy-3-methylbut-2-en-1-yl diphosphate reductase: KXZ72_13825.
- trans,trans-Farnesyl diphosphate => di-trans,poly-cis-Undecaprenyl diphosphate. trans,trans-Farnesyl diphosphate + 8 Isopentenyl diphosphate <=> di-trans,poly-cis-Undecaprenyl diphosphate + 8 Diphosphate (R06447, EC 2.5.1.31). Catalysed by undecaprenyl diphosphate synthase: KXZ72_01730.

Name of this pathway: Terpenoid backbone biosynthesis - Mycetocola spongiae
KEGG pathway mspo00900
Class: Metabolism > Metabolism of terpenoids and polyketides

Modules complete in this genome:
- C10-C20 isoprenoid biosynthesis, bacteria (M00364)
- C10-C20 isoprenoid biosynthesis, archaea (M00365)
- C5 isoprenoid biosynthesis, non-mevalonate pathway (M00096)
